A KEGG organism pathway
Organism: Avibacterium volantium (Prokaryotes > Bacteria > other Gammaproteobacteria > Avibacterium)
Genes are placed on KEGG's reference pathway by orthology. The organism may not use every step.

Reactions:
- L-Tyrosine => L-Tyrosyl-tRNA(Tyr). ATP + L-Tyrosine + tRNA(Tyr) <=> AMP + Diphosphate + L-Tyrosyl-tRNA(Tyr) (R02918, EC 6.1.1.1). Catalysed by tyrosyl-tRNA synthetase: tyrS (NCTC3438_01803).
- L-Alanine => L-Alanyl-tRNA. ATP + L-Alanine + tRNA(Ala) <=> AMP + Diphosphate + L-Alanyl-tRNA (R03038, EC 6.1.1.7). Catalysed by alanyl-tRNA synthetase: alaS (NCTC3438_00321).
- L-Arginine => L-Arginyl-tRNA(Arg). ATP + L-Arginine + tRNA(Arg) <=> AMP + Diphosphate + L-Arginyl-tRNA(Arg) (R03646, EC 6.1.1.19). Catalysed by arginyl-tRNA synthetase: argS (NCTC3438_01680).
- L-Asparagine => L-Asparaginyl-tRNA(Asn). ATP + L-Asparagine + tRNA(Asn) <=> AMP + Diphosphate + L-Asparaginyl-tRNA(Asn) (R03648, EC 6.1.1.22). Catalysed by asparaginyl-tRNA synthetase: asnS (NCTC3438_01457).
- L-Cysteine => L-Cysteinyl-tRNA(Cys). ATP + L-Cysteine + tRNA(Cys) <=> AMP + Diphosphate + L-Cysteinyl-tRNA(Cys) (R03650, EC 6.1.1.16). Catalysed by cysteinyl-tRNA synthetase: cysS (NCTC3438_02072).
- L-Glutamine => Glutaminyl-tRNA. ATP + L-Glutamine + tRNA(Gln) <=> AMP + Diphosphate + Glutaminyl-tRNA (R03652, EC 6.1.1.18). Catalysed by glutaminyl-tRNA synthetase: glnS (NCTC3438_01502).
- Glycine => Glycyl-tRNA(Gly). ATP + Glycine + tRNA(Gly) <=> AMP + Diphosphate + Glycyl-tRNA(Gly) (R03654, EC 6.1.1.14). Catalysed by glycyl-tRNA synthetase alpha chain: glyQ (NCTC3438_00825); glycyl-tRNA synthetase beta chain: glyS (NCTC3438_00822).
- L-Histidine => L-Histidyl-tRNA(His). ATP + L-Histidine + tRNA(His) <=> AMP + Diphosphate + L-Histidyl-tRNA(His) (R03655, EC 6.1.1.21). Catalysed by histidyl-tRNA synthetase: hisS (NCTC3438_00906).
- L-Isoleucine => L-Isoleucyl-tRNA(Ile). ATP + L-Isoleucine + tRNA(Ile) <=> AMP + Diphosphate + L-Isoleucyl-tRNA(Ile) (R03656, EC 6.1.1.5). Catalysed by isoleucyl-tRNA synthetase: ileS (NCTC3438_02170).
- L-Leucine => L-Leucyl-tRNA. ATP + L-Leucine + tRNA(Leu) <=> AMP + Diphosphate + L-Leucyl-tRNA (R03657, EC 6.1.1.4). Catalysed by leucyl-tRNA synthetase: leuS (NCTC3438_01964).
- L-Lysine => L-Lysyl-tRNA. ATP + L-Lysine + tRNA(Lys) <=> AMP + Diphosphate + L-Lysyl-tRNA (R03658, EC 6.1.1.6). Catalysed by lysyl-tRNA synthetase, class II: lysU (NCTC3438_01842).
- L-Methionine => L-Methionyl-tRNA. ATP + L-Methionine + tRNA(Met) <=> AMP + Diphosphate + L-Methionyl-tRNA (R03659, EC 6.1.1.10). Catalysed by methionyl-tRNA synthetase: metG (NCTC3438_01055).
- L-Methionyl-tRNA + 10-Formyltetrahydrofolate <=> Tetrahydrofolate + N-Formylmethionyl-tRNA (R03940, EC 2.1.2.9). Catalysed by methionyl-tRNA formyltransferase: fmt (NCTC3438_00018).
- L-Phenylalanine => L-Phenylalanyl-tRNA(Phe). ATP + L-Phenylalanine + tRNA(Phe) <=> AMP + Diphosphate + L-Phenylalanyl-tRNA(Phe) (R03660, EC 6.1.1.20). Catalysed by phenylalanyl-tRNA synthetase alpha chain: pheS (NCTC3438_01451); phenylalanyl-tRNA synthetase beta chain: pheT (NCTC3438_01450).
- L-Proline => L-Prolyl-tRNA(Pro). ATP + L-Proline + tRNA(Pro) <=> AMP + Diphosphate + L-Prolyl-tRNA(Pro) (R03661, EC 6.1.1.15). Catalysed by prolyl-tRNA synthetase: proS (NCTC3438_00395).
- L-Serine => L-Seryl-tRNA(Ser). ATP + L-Serine + tRNA(Ser) <=> AMP + Diphosphate + L-Seryl-tRNA(Ser) (R03662, EC 6.1.1.11). Catalysed by seryl-tRNA synthetase: serS (NCTC3438_01399).
- L-Threonine => L-Threonyl-tRNA(Thr). ATP + L-Threonine + tRNA(Thr) <=> AMP + Diphosphate + L-Threonyl-tRNA(Thr) (R03663, EC 6.1.1.3). Catalysed by threonyl-tRNA synthetase: thrS (NCTC3438_01276).
- L-Tryptophan => L-Tryptophanyl-tRNA(Trp). ATP + L-Tryptophan + tRNA(Trp) <=> AMP + Diphosphate + L-Tryptophanyl-tRNA(Trp) (R03664, EC 6.1.1.2). Catalysed by tryptophanyl-tRNA synthetase: trpS (NCTC3438_00804).
- L-Valine => L-Valyl-tRNA(Val). ATP + L-Valine + tRNA(Val) <=> AMP + Diphosphate + L-Valyl-tRNA(Val) (R03665, EC 6.1.1.9). Catalysed by valyl-tRNA synthetase: valS (NCTC3438_01207).
- L-Aspartate => L-Aspartyl-tRNA(Asp). tRNA(Asp) + L-Aspartate + ATP <=> L-Aspartyl-tRNA(Asp) + Diphosphate + AMP (R05577, EC 6.1.1.12). Catalysed by aspartyl-tRNA synthetase: aspS (NCTC3438_01040).
- L-Glutamate => L-Glutamyl-tRNA(Glu). tRNA(Glu) + L-Glutamate + ATP <=> L-Glutamyl-tRNA(Glu) + Diphosphate + AMP (R05578, EC 6.1.1.17). Catalysed by glutamyl-tRNA synthetase: gltX (NCTC3438_00640).
- L-Serine => L-Seryl-tRNA(Sec). ATP + L-Serine + tRNA(Sec) <=> AMP + Diphosphate + L-Seryl-tRNA(Sec) (R08218, EC 6.1.1.11). Catalysed by seryl-tRNA synthetase: serS.
- L-Seryl-tRNA(Sec) => L-Selenocysteinyl-tRNA(Sec). L-Seryl-tRNA(Sec) + Selenophosphoric acid <=> L-Selenocysteinyl-tRNA(Sec) + Orthophosphate (R08219, EC 2.9.1.1). Catalysed by L-seryl-tRNA(Ser) seleniumtransferase: selA (NCTC3438_00563).

Other genes on the map:
- NCTC3438_00641: tRNA-Ala [K14218]
- NCTC3438_00498: tRNA-Ala [K14218]
- NCTC3438_01034: tRNA-Ala [K14218]
- NCTC3438_02042: tRNA-Ala [K14218]
- NCTC3438_01029: tRNA-Arg [K14219]
- NCTC3438_00603: tRNA-Arg [K14219]
- NCTC3438_00604: tRNA-Arg [K14219]
- NCTC3438_00278: tRNA-Arg [K14219]
- NCTC3438_00647: tRNA-Arg [K14219]
- NCTC3438_00279: tRNA-Asn [K14220]
- NCTC3438_01171: tRNA-Asn [K14220]
- NCTC3438_01951: tRNA-Asp [K14221]
- NCTC3438_00578: tRNA-Asp [K14221]
- NCTC3438_01952: tRNA-Asp [K14221]
- NCTC3438_01092: tRNA-Cys [K14222]
- NCTC3438_01006: tRNA-Gln [K14223]
- NCTC3438_01007: tRNA-Gln [K14223]
- NCTC3438_00402: tRNA-Glu [K14224]
- NCTC3438_00574: tRNA-Glu [K14224]
- NCTC3438_01369: tRNA-Glu [K14224]
- NCTC3438_01517: tRNA-Gly [K14225]
- NCTC3438_00244: tRNA-Gly [K14225]
- NCTC3438_01091: tRNA-Gly [K14225]
- NCTC3438_01209: tRNA-Gly [K14225]
- NCTC3438_01516: tRNA-Gly [K14225]
- NCTC3438_01030: tRNA-His [K14226]
- NCTC3438_00497: tRNA-Ile [K14227]
- NCTC3438_01033: tRNA-Ile [K14227]
- NCTC3438_02043: tRNA-Ile [K14227]
- NCTC3438_01093: tRNA-Leu [K14228]
- NCTC3438_01210: tRNA-Leu [K14228]
- NCTC3438_01005: tRNA-Leu [K14228]
- NCTC3438_01142: tRNA-Leu [K14228]
- NCTC3438_01533: tRNA-Leu [K14228]
- NCTC3438_02079: tRNA-Lys [K14229]
- NCTC3438_02080: tRNA-Lys [K14229]
- NCTC3438_02081: tRNA-Lys [K14229]
- NCTC3438_01584: tRNA-Met [K14230]
- NCTC3438_00207: tRNA-Met [K14230]
- NCTC3438_01004: tRNA-Met [K14230]
- NCTC3438_01858: tRNA-Met [K14230]
- NCTC3438_00280: tRNA-Phe [K14231]
- NCTC3438_00648: tRNA-Pro [K14232]
- NCTC3438_01031: tRNA-Pro [K14232]
- NCTC3438_00602: tRNA-Ser [K14233]
- NCTC3438_02150: tRNA-Ser [K14233]
- NCTC3438_00768: tRNA-Ser [K14233]
- NCTC3438_00246: tRNA-Thr [K14234]
- NCTC3438_00243: tRNA-Thr [K14234]
- NCTC3438_00579: tRNA-Trp [K14235]
- NCTC3438_00245: tRNA-Tyr [K14236]
- NCTC3438_01147: tRNA-Val [K14237]
- NCTC3438_00637: tRNA-Val [K14237]
- NCTC3438_00638: tRNA-Val [K14237]
- NCTC3438_00639: tRNA-Val [K14237]
- NCTC3438_00564: tRNA-Sec [K14238]

Name of this pathway: Aminoacyl-tRNA biosynthesis - Avibacterium volantium
KEGG pathway avt00970
Class: Genetic Information Processing > Translation
